Pyruvate fermentation to lactate in Lentilactobacillus otakiensis DSM 19908 = JCM 15040

Class: Fermentation. Proteins placed by automatic annotation (unreviewed entries).

Sub-pathway: (S)-lactate from pyruvate
Step 1 of 1: L-lactate dehydrogenase (EC 1.1.1.27). Genes: ldh (LOT_2083, S4PQV8)
  (S)-lactate + NAD(+) = pyruvate + NADH + H(+) [RHEA:23444]
